Methylglyoxal Metabolism in Mycobacterium vaccae 95051
Subsystem of EMBL GEMs Mycobacterium vaccae 95051, a genome-scale metabolic model of Mycobacterium vaccae 95051. It holds 4 reactions and 9 genes.
The model file names no subsystems; reactions are grouped by the subsystem or pathway that their identifiers have in BiGG, VMH, KEGG or MetaCyc, so a group may be only a fragment of its pathway.

1. Hydroxyacylglutathione hydrolase (GLYOX), EC 3.1.2.6
   H2O + (R)-S-Lactoylglutathione -> Reduced glutathione + H+ + D-Lactate  (cytosol)
   Genes: WP_003929652.1 or WP_003931522.1 or WP_003931942.1

2. Lacaldehyde reductase (R-propane-1,2-diol forming) (LCARR), EC 1.1.1.77
   H+ + D-Lactaldehyde + NADH <-> (R)-Propane-1,2-diol + NAD+  (cytosol)
   Genes: WP_040540846.1

3. Methylglyoxal synthase (MGSA), EC 4.2.3.3
   Dihydroxyacetone phosphate -> Methylglyoxal + Phosphate  (cytosol)
   Genes: WP_003933715.1 (can also be spontaneous)

4. Aldose reductase (methylglyoxal) (ALR2), EC 1.1.1.-
   H+ + Methylglyoxal + NADPH -> Acetol + NADP+  (cytosol)
   Genes: WP_003928656.1 or WP_003929129.1 or WP_003931612.1 or WP_003932045.1